Ligand: SERPINC1
Organism: Callithrix jacchus

Receptors in cell-cell communication lists:
LRP1: listed by ConnectomeDB2025; inferred from the human pair; PMID 8626456
NRP1: listed by ConnectomeDB2025; inferred from the human pair; PMID 15695515